Organism: Geomonas terrae. Proteins placed by automatic annotation (unreviewed entries).

Member: acyl phosphate:glycerol-3-phosphate acyltransferase (EC 2.3.1.275). Genes: plsY (E4633_01030, A0A4S1CK60)
  an acyl phosphate + sn-glycerol 3-phosphate = a 1-acyl-sn-glycero-3-phosphate + phosphate [RHEA:34075]
Member: phosphate acyltransferase (EC 2.3.1.274). Genes: plsX (E4633_13370, A0A4S1CD43)
  a fatty acyl-[ACP] + phosphate = an acyl phosphate + holo-[ACP] [RHEA:42292]

Pathway: phospholipid metabolism (lipid metabolism) in Geomonas terrae.
